Pathway: beta-Lactam resistance - Caminibacter pacificus
KEGG pathway cpaf01501
Organism: Caminibacter pacificus (Prokaryotes > Bacteria > Campylobacterota > Caminibacter)
Genes are placed on KEGG's reference pathway by orthology. The organism may not use every step.
Class: Human Diseases > Drug resistance: antimicrobial

The beta-lactam antibiotics are the most widely used group of antibiotics, which exert their effect by interfering with the structural crosslinking of peptidoglycans in bacterial cell walls. Over the past decades, a rapid increase in the number of beta-lactam-resistant clinical isolates is observed. Bacterial resistance to beta-lactam antibiotics can be achieved by any of the following strategies: producing inactivating enzymes called beta-lactamases, altering the beta-lactam targets of penicillin-binding proteins (PBPs), reducing transport of beta-lactams into the periplasmic space via changes in porins, and using the mechanisms for exclusion of beta-lactams by way of efflux pumps. Resistance may result from intrinsic properties of organisms, through gene mutations, and through plasmid- and transposon-specified genes.

Interactions and regulation (reference wiring, genes placed by orthology):
beta-Lactam antibiotics inhibits C6V80_00565 [mrcA], mrdA, C6V80_08890 [ftsI] and C6V80_07870 [tolC]/C6V80_08570 [tolC].

Genes:
C6V80_07870: TolC family protein [K12340]
C6V80_08570: TolC family protein [K12340]
C6V80_00565: PBP1A family penicillin-binding protein [K05366; EC 2.4.99.28, 3.4.16.4]
mrdA (C6V80_04505): penicillin-binding protein 2 [K05515; EC 3.4.16.4]
C6V80_08890: penicillin-binding protein 2 [K03587; EC 3.4.16.4]
